Organism: Allofranklinella schreckenbergeri. Proteins placed by automatic annotation (unreviewed entries).

Sub-pathway: (R)-lactate from methylglyoxal
Step 1 of 2: lactoylglutathione lyase (EC 4.4.1.5). Genes: gloA (EBQ25_03895, A0A3M6QWN5)
  (R)-S-lactoylglutathione = methylglyoxal + glutathione [RHEA:19069]
Step 2 of 2: hydroxyacylglutathione hydrolase (EC 3.1.2.6). Genes: gloB (EBQ25_08840, A0A3M6Q8D6)
  an S-(2-hydroxyacyl)glutathione + H2O = a 2-hydroxy carboxylate + glutathione + H(+) [RHEA:21864]

Pathway: methylglyoxal degradation (secondary metabolite metabolism) in Allofranklinella schreckenbergeri.
